MapMan bin: Protein homeostasis > protein quality control > cytosolic  Hsp70 chaperone system > Hsp40 ATPase-stimulating co-chaperone activities > DnaJ type-III molecular co-chaperone activities > molecular co-chaperone *(DjC38)
Species: Solanum tuberosum
Database: MapMan bin assignment (Mercator4 v7, UniTato)
Identifier: 19.1.5.2.3.5
Parent bin: Protein homeostasis > protein quality control > cytosolic  Hsp70 chaperone system > Hsp40 ATPase-stimulating co-chaperone activities > DnaJ type-III molecular co-chaperone activities

Genes assigned to this bin (2):
- Soltu.DM.01G021780
- Soltu.DM.12G001420
